CTP biosynthesis via de novo pathway in Falsirhodobacter algicola

Class: Pyrimidine metabolism. Proteins placed by automatic annotation (unreviewed entries).

Sub-pathway: UDP from UMP (UMPK route)
Step 1 of 1: UMP kinase (EC 2.7.4.22). Genes: pyrH (GR316_03705, A0A8J8MS43)
  UMP + ATP = UDP + ADP [RHEA:24400]

Sub-pathway: CTP from UDP
Step 2 of 2: CTP synthase (glutamine hydrolyzing) (EC 6.3.4.2). Genes: pyrG (GR316_01340, A0A8J8MR81)
  UTP + L-glutamine + ATP + H2O = CTP + L-glutamate + ADP + phosphate + 2 H(+) [RHEA:26426]
  L-glutamine + H2O = L-glutamate + NH4(+) [RHEA:15889]
  UTP + NH4(+) + ATP = CTP + ADP + phosphate + 2 H(+) [RHEA:16597]
